Organism: Juglans regia
Source: PlantRegMap
Method: promoter scan with the factor's binding motif, no further support

Genes with the motif in their promoter (222):
WALNUT_00011973, WALNUT_00008801, WALNUT_00024483, WALNUT_00029096, WALNUT_00032480, WALNUT_00025891, WALNUT_00028353, WALNUT_00016528, WALNUT_00000365, WALNUT_00005189, WALNUT_00004788, WALNUT_00012576, WALNUT_00014465, WALNUT_00023710, WALNUT_00016502, WALNUT_00028099, WALNUT_00024918, WALNUT_00015043, WALNUT_00020736, WALNUT_00027044, WALNUT_00010535, WALNUT_00020349, WALNUT_00021368, WALNUT_00000683, WALNUT_00000485,
WALNUT_00031881, WALNUT_00013967, WALNUT_00023259, WALNUT_00010186, WALNUT_00013129, WALNUT_00018529, WALNUT_00011317, WALNUT_00025974, WALNUT_00013185, WALNUT_00011143, WALNUT_00023438, WALNUT_00014605, WALNUT_00012740, WALNUT_00004475, WALNUT_00007840, WALNUT_00007362, WALNUT_00011463, WALNUT_00018485, WALNUT_00012251, WALNUT_00027181, WALNUT_00000944, WALNUT_00001339, WALNUT_00002779, WALNUT_00020722, WALNUT_00018333,
WALNUT_00012942, WALNUT_00008149, WALNUT_00016133, WALNUT_00019140, WALNUT_00011545, WALNUT_00007203, WALNUT_00007579, WALNUT_00017245, WALNUT_00019422, WALNUT_00020930, WALNUT_00018885, WALNUT_00002990, WALNUT_00027403, WALNUT_00023216, WALNUT_00006362, WALNUT_00005218, WALNUT_00004814, WALNUT_00008018, WALNUT_00028947, WALNUT_00023600, WALNUT_00021539, WALNUT_00022087, WALNUT_00017071, WALNUT_00010075, WALNUT_00022749,
WALNUT_00007734, WALNUT_00002672, WALNUT_00014310, WALNUT_00024530, WALNUT_00008146, WALNUT_00016207, WALNUT_00017293, WALNUT_00017359, WALNUT_00019825, WALNUT_00002903, WALNUT_00015989, WALNUT_00025988, WALNUT_00028654, WALNUT_00006581, WALNUT_00014912, WALNUT_00008968, WALNUT_00015736, WALNUT_00012644, WALNUT_00026436, WALNUT_00024694, WALNUT_00022806, WALNUT_00017104, WALNUT_00027160, WALNUT_00005226, WALNUT_00011576,
WALNUT_00007427, WALNUT_00017814, WALNUT_00004743, WALNUT_00015291, WALNUT_00000772, WALNUT_00012424, WALNUT_00002486, WALNUT_00008493, WALNUT_00003057, WALNUT_00003843, WALNUT_00022438, WALNUT_00006635, WALNUT_00008430, WALNUT_00027743, WALNUT_00031903, WALNUT_00009510, WALNUT_00015156, WALNUT_00010938, WALNUT_00013880, WALNUT_00007510, WALNUT_00006538, WALNUT_00013721, WALNUT_00019055, WALNUT_00018646, WALNUT_00001592,
WALNUT_00018418, WALNUT_00008948, WALNUT_00005008, WALNUT_00022428, WALNUT_00016890, WALNUT_00016387, WALNUT_00012373, WALNUT_00002518, WALNUT_00029888, WALNUT_00022426, WALNUT_00004420, WALNUT_00021488, WALNUT_00022212, WALNUT_00020757, WALNUT_00019031, WALNUT_00013458, WALNUT_00027825, WALNUT_00025254, WALNUT_00010802, WALNUT_00015048, WALNUT_00017517, WALNUT_00012970, WALNUT_00018746, WALNUT_00004175, WALNUT_00013230,
WALNUT_00021415, WALNUT_00004012, WALNUT_00029499, WALNUT_00020692, WALNUT_00009942, WALNUT_00010219, WALNUT_00005336, WALNUT_00017680, WALNUT_00025741, WALNUT_00022523, WALNUT_00011659, WALNUT_00028481, WALNUT_00015964, WALNUT_00011020, WALNUT_00023748, WALNUT_00028656, WALNUT_00018103, WALNUT_00022430, WALNUT_00029402, WALNUT_00024262, WALNUT_00003651, WALNUT_00002406, WALNUT_00003179, WALNUT_00011082, WALNUT_00006482,
WALNUT_00023738, WALNUT_00027959, WALNUT_00011786, WALNUT_00015444, WALNUT_00019271, WALNUT_00020917, WALNUT_00004242, WALNUT_00017484, WALNUT_00005717, WALNUT_00020117, WALNUT_00022226, WALNUT_00000554, WALNUT_00011281, WALNUT_00008482, WALNUT_00014285, WALNUT_00012954, WALNUT_00028912, WALNUT_00016700, WALNUT_00029977, WALNUT_00023854, WALNUT_00009397, WALNUT_00029987, WALNUT_00008402, WALNUT_00005393, WALNUT_00000486,
WALNUT_00021743, WALNUT_00031200, WALNUT_00014716, WALNUT_00024131, WALNUT_00023107, WALNUT_00016647, WALNUT_00023488, WALNUT_00030330, WALNUT_00025514, WALNUT_00000718, WALNUT_00002592, WALNUT_00008151, WALNUT_00010997, WALNUT_00027188, WALNUT_00009681, WALNUT_00013070, WALNUT_00003505, WALNUT_00009150, WALNUT_00004625, WALNUT_00018771, WALNUT_00001794, WALNUT_00031672

Regulon: WALNUT_00018329 targets
